Organism: Mus musculus
Source: Rat Genome Database disease ontology annotations
Evidence codes: ISO sequence orthology

Genes annotated directly (1):
- Abcg5 (ATP binding cassette subfamily G member 5): ISO from OMIM; ISO from ClinVar PMID:25741868

Disease: sitosterolemia 2
A sitosterolemia that has material basis in homozygous or compound heterozygous mutation in the ABCG5 gene on chromosome 2p21.
Identifier: DOID:0060983
Synonyms: ABCG5-related condition; STSL2
Parent terms: is a sitosterolemia
